A KEGG organism pathway
Organism: Streptomyces incarnatus (Prokaryotes > Bacteria > Actinomycetota > Streptomyces)
Projected from a reference pathway through KEGG orthologs, so not all of it need apply to this organism.

Reaction sequence 1 (genes listed for only part of it):
1) L-Tyrosine <=> 3-(4-Hydroxyphenyl)pyruvate. L-Tyrosine + 2-Oxoglutarate <=> 3-(4-Hydroxyphenyl)pyruvate + L-Glutamate (R00734, EC 2.6.1.1, 2.6.1.9). Catalysed by aspartate aminotransferase: ABB07_15765; histidinol-phosphate aminotransferase: ABB07_19340, ABB07_28090, ABB07_29205, ABB07_33750.
2) 3-(4-Hydroxyphenyl)pyruvate => Homogentisate. 3-(4-Hydroxyphenyl)pyruvate + Oxygen <=> Homogentisate + CO2 (R02521, EC 1.13.11.27). Catalysed by 4-hydroxyphenylpyruvate dioxygenase: ABB07_23340.
3) Homogentisate => 4-Maleylacetoacetate. Homogentisate + Oxygen <=> 4-Maleylacetoacetate (R02519, EC 1.13.11.5). Catalysed by homogentisate 1,2-dioxygenase: ABB07_30035.
4) 4-Maleylacetoacetate => 4-Fumarylacetoacetate. Reaction R03181. No gene is listed for this step.
5) 4-Fumarylacetoacetate => Acetoacetate + Fumarate. Acetoacetate + Fumarate <=> 4-Fumarylacetoacetate + H2O (R01364, EC 3.7.1.2). Catalysed by fumarylacetoacetase: ABB07_16030.

Further reactions:
* 5-Carboxymethyl-2-hydroxymuconate <=> 5-Carboxy-2-oxohept-3-enedioate (R04379, EC 5.3.3.10). Catalysed by 5-carboxymethyl-2-hydroxymuconate isomerase: ABB07_27195, ABB07_36125.
* L-Tyrosine => 3,4-Dihydroxy-L-phenylalanine. L-Tyrosine + Oxygen <=> 3,4-Dihydroxy-L-phenylalanine + H2O (R00731, EC 1.14.18.1). Catalysed by tyrosinase: ABB07_24575, ABB07_34930.
* 5,6-Dihydroxyindole => Indole-5,6-quinone. 2 5,6-Dihydroxyindole + Oxygen <=> 2 Indole-5,6-quinone + 2 H2O (R04884, EC 1.14.18.1). Catalysed by tyrosinase: ABB07_24575, ABB07_34930.
* Tyramine => 4-Hydroxyphenylacetaldehyde. Tyramine + H2O + Oxygen <=> 4-Hydroxyphenylacetaldehyde + Ammonia + Hydrogen peroxide (R02382, EC 1.4.3.21, 1.4.3.4). Catalysed by monoamine oxidase: ABB07_37305; primary-amine oxidase: ABB07_07940.
* Maleylpyruvate <=> 3-Fumarylpyruvate (R03868, EC 5.2.1.4). Catalysed by maleylpyruvate isomerase: ABB07_28665, ABB07_33440.
* 4-Hydroxyphenylacetaldehyde => 4-Hydroxyphenylethanol. 4-Hydroxyphenylethanol + NAD+ <=> 4-Hydroxyphenylacetaldehyde + NADH + H+ (R04304, EC 1.1.1.90). Catalysed by aryl-alcohol dehydrogenase: ABB07_37145.
* L-Tyrosine => Dopaquinone. 3,4-Dihydroxy-L-phenylalanine + L-Tyrosine + Oxygen <=> Dopaquinone + 3,4-Dihydroxy-L-phenylalanine + H2O (R02078, EC 1.14.18.1). Catalysed by tyrosinase: ABB07_24575, ABB07_34930.
* Succinate semialdehyde => Succinate. Succinate semialdehyde + NAD+ + H2O <=> Succinate + NADH + H+ (R00713, EC 1.2.1.16). Catalysed by succinate-semialdehyde dehydrogenase / glutarate-semialdehyde dehydrogenase: gabD2 (ABB07_15040), ABB07_32780.
* Succinate semialdehyde => Succinate. Succinate semialdehyde + NADP+ + H2O <=> Succinate + NADPH + H+ (R00714, EC 1.2.1.16, 1.2.1.79). Catalysed by succinate-semialdehyde dehydrogenase / glutarate-semialdehyde dehydrogenase: gabD2, ABB07_32780.
* Dopamine => 3,4-Dihydroxyphenylacetaldehyde. Dopamine + H2O + Oxygen <=> 3,4-Dihydroxyphenylacetaldehyde + Ammonia + Hydrogen peroxide (R04300, EC 1.4.3.21, 1.4.3.4). Catalysed by monoamine oxidase: ABB07_37305; primary-amine oxidase: ABB07_07940.
* 3-Methoxytyramine => 3-Methoxy-4-hydroxyphenylacetaldehyde. 3-Methoxytyramine + H2O + Oxygen <=> 3-Methoxy-4-hydroxyphenylacetaldehyde + Hydrogen peroxide + Ammonia (R04890, EC 1.4.3.4). Catalysed by monoamine oxidase: ABB07_37305.
* L-Noradrenaline => 3,4-Dihydroxymandelaldehyde. L-Noradrenaline + H2O + Oxygen <=> 3,4-Dihydroxymandelaldehyde + Ammonia + Hydrogen peroxide (R02532, EC 1.4.3.4). Catalysed by monoamine oxidase: ABB07_37305.
* L-Normetanephrine => 3-Methoxy-4-hydroxyphenylglycolaldehyde. L-Normetanephrine + H2O + Oxygen <=> 3-Methoxy-4-hydroxyphenylglycolaldehyde + Ammonia + Hydrogen peroxide (R04893, EC 1.4.3.4). Catalysed by monoamine oxidase: ABB07_37305.
* L-Adrenaline => 3,4-Dihydroxymandelaldehyde. L-Adrenaline + H2O + Oxygen <=> 3,4-Dihydroxymandelaldehyde + Methylamine + Hydrogen peroxide (R02919, EC 1.4.3.4). Catalysed by monoamine oxidase: ABB07_37305.
* L-Metanephrine => 3-Methoxy-4-hydroxyphenylglycolaldehyde. L-Metanephrine + H2O + Oxygen <=> 3-Methoxy-4-hydroxyphenylglycolaldehyde + Hydrogen peroxide + Methylamine (R04894, EC 1.4.3.4). Catalysed by monoamine oxidase: ABB07_37305.
* 3,4-Dihydroxyphenylethyleneglycol <=> 3,4-Dihydroxymandelaldehyde. 3,4-Dihydroxyphenylethyleneglycol + NAD+ <=> 3,4-Dihydroxymandelaldehyde + NADH + H+ (R04880, EC 1.1.1.1). Catalysed by S-(hydroxymethyl)glutathione dehydrogenase / alcohol dehydrogenase: ABB07_26845, ABB07_30085; alcohol dehydrogenase, propanol-preferring: ABB07_24405, ABB07_34915.

Name of this pathway: Tyrosine metabolism - Streptomyces incarnatus
KEGG pathway sinn00350
Class: Metabolism > Amino acid metabolism
